Threatened Abortion
Mus musculus, Rat Genome Database disease ontology annotations

UTERINE BLEEDING from a GESTATION of less than 20 weeks without any CERVICAL DILATATION. It is characterized by vaginal bleeding, lower back discomfort, or midline pelvic cramping and a risk factor for MISCARRIAGE.

Identifier: DOID:9004410
Synonyms: Threatened Abortions
Parent terms: is a Spontaneous Abortions
Evidence codes: ISO sequence orthology

Genes annotated directly (1):
- Pibf1 (progesterone immunomodulatory binding factor 1): ISO from CTD PMID:15760377
